IMP biosynthesis via de novo pathway in Sediminispirochaeta smaragdinae DSM 11293

Class: Purine metabolism. Proteins placed by automatic annotation (unreviewed entries).

Sub-pathway: 5-amino-1-(5-phospho-D-ribosyl)imidazole from N(2)-formyl-N(1)-(5-phospho-D-ribosyl)glycinamide
Step 2 of 2: phosphoribosylformylglycinamidine cyclo-ligase (EC 6.3.3.1). Genes: purM (Spirs_3124, E1R4Y4)
  2-formamido-N(1)-(5-O-phospho-beta-D-ribosyl)acetamidine + ATP = 5-amino-1-(5-phospho-beta-D-ribosyl)imidazole + ADP + phosphate + H(+) [RHEA:23032]

Sub-pathway: 5-amino-1-(5-phospho-D-ribosyl)imidazole-4-carboxylate from 5-amino-1-(5-phospho-D-ribosyl)imidazole (N5-CAIR route)
Step 2 of 2: 5-(carboxyamino)imidazole ribonucleotide mutase (EC 5.4.99.18). Genes: purE (Spirs_3127, E1R4Y7)
  5-carboxyamino-1-(5-phospho-D-ribosyl)imidazole + H(+) = 5-amino-1-(5-phospho-D-ribosyl)imidazole-4-carboxylate [RHEA:13193]

Sub-pathway: 5-amino-1-(5-phospho-D-ribosyl)imidazole-4-carboxamide from 5-amino-1-(5-phospho-D-ribosyl)imidazole-4-carboxylate
Step 1 of 2: phosphoribosylaminoimidazolesuccinocarboxamide synthase (EC 6.3.2.6). Genes: purC (Spirs_3126, E1R4Y6)
  5-amino-1-(5-phospho-D-ribosyl)imidazole-4-carboxylate + L-aspartate + ATP = (2S)-2-[5-amino-1-(5-phospho-beta-D-ribosyl)imidazole-4-carboxamido]succinate + ADP + phosphate + 2 H(+) [RHEA:22628]

Sub-pathway: N(1)-(5-phospho-D-ribosyl)glycinamide from 5-phospho-alpha-D-ribose 1-diphosphate
Step 1 of 2: amidophosphoribosyltransferase (EC 2.4.2.14). Genes: purF (Spirs_3125, E1R4Y5)
  5-phospho-beta-D-ribosylamine + L-glutamate + diphosphate = 5-phospho-alpha-D-ribose 1-diphosphate + L-glutamine + H2O [RHEA:14905]
Step 2 of 2: phosphoribosylamine--glycine ligase (EC 6.3.4.13); phosphoribosylglycinamide formyltransferase 1 (EC 2.1.2.2). Genes: purD (Spirs_3123, E1R4Y3)
  5-phospho-beta-D-ribosylamine + glycine + ATP = N(1)-(5-phospho-beta-D-ribosyl)glycinamide + ADP + phosphate + H(+) [RHEA:17453]
  N(1)-(5-phospho-beta-D-ribosyl)glycinamide + (6R)-10-formyltetrahydrofolate = N(2)-formyl-N(1)-(5-phospho-beta-D-ribosyl)glycinamide + (6S)-5,6,7,8-tetrahydrofolate + H(+) [RHEA:15053]

Not placed at a step:
Other members. Genes: Spirs_3193 (E1R5G3)
